IMP biosynthesis via salvage pathway in Salibacterium salarium

Class: Purine metabolism. Proteins placed by automatic annotation (unreviewed entries).

Sub-pathway: IMP from hypoxanthine
Step 1 of 1: hypoxanthine phosphoribosyltransferase (EC 2.4.2.8). Genes: hpt (D7Z54_33745, A0A3R9QF18)
  IMP + diphosphate = hypoxanthine + 5-phospho-alpha-D-ribose 1-diphosphate [RHEA:17973]
  GMP + diphosphate = guanine + 5-phospho-alpha-D-ribose 1-diphosphate [RHEA:25424]
Step 1 of 1: hypoxanthine phosphoribosyltransferase (EC 2.4.2.8). Genes: hpt (D7Z54_28095, A0A3R9WN84)
  GMP + diphosphate = guanine + 5-phospho-alpha-D-ribose 1-diphosphate [RHEA:25424]
  IMP + diphosphate = hypoxanthine + 5-phospho-alpha-D-ribose 1-diphosphate [RHEA:17973]
